Pathway: Xylene degradation - Dyadobacter sandarakinus
KEGG pathway dsn00622
Organism: Dyadobacter sandarakinus (Prokaryotes > Bacteria > Bacteroidota > Dyadobacter)
The steps and any description are KEGG's general ones. This genome's genes are matched to them by orthology.
Only part of this genome's gene assignments is listed here.
Class: Metabolism > Xenobiotics biodegradation and metabolism

[Reactions]
- 4-Methylcatechol => 2-Hydroxy-5-methyl-cis,cis-muconic semialdehyde. 4-Methylcatechol + Oxygen <=> 2-Hydroxy-5-methyl-cis,cis-muconic semialdehyde (R05295, EC 1.13.11.2). Catalysed by catechol 2,3-dioxygenase: HWI92_01460.
- 2,3-Dihydroxytoluene => 2-Hydroxy-6-keto-2,4-heptadienoate. 2,3-Dihydroxytoluene + Oxygen <=> 2-Hydroxy-6-keto-2,4-heptadienoate (R04089, EC 1.13.11.2). Catalysed by catechol 2,3-dioxygenase: HWI92_01460.
